L-arginine biosynthesis in Nonomuraea aridisoli

Class: Amino-acid biosynthesis. Proteins placed by automatic annotation (unreviewed entries).

Sub-pathway: N(2)-acetyl-L-ornithine from L-glutamate
Step 1 of 4: amino-acid N-acetyltransferase (EC 2.3.1.1); glutamate N-acetyltransferase (EC 2.3.1.35). Genes: argJ (C1J01_30165, A0A2W2E887)
  L-glutamate + acetyl-CoA = N-acetyl-L-glutamate + CoA + H(+) [RHEA:24292]
  N(2)-acetyl-L-ornithine + L-glutamate = N-acetyl-L-glutamate + L-ornithine [RHEA:15349]
Step 2 of 4: acetylglutamate kinase (EC 2.7.2.8). Genes: argB (C1J01_30160, A0A2W2FCZ9)
  N-acetyl-L-glutamate + ATP = N-acetyl-L-glutamyl 5-phosphate + ADP [RHEA:14629]
Step 3 of 4: N-acetyl-gamma-glutamyl-phosphate reductase (EC 1.2.1.38). Genes: argC (C1J01_30170, A0A2W2DN40)
  N-acetyl-L-glutamate 5-semialdehyde + phosphate + NADP(+) = N-acetyl-L-glutamyl 5-phosphate + NADPH + H(+) [RHEA:21588]
Step 4 of 4: acetylornithine transaminase (EC 2.6.1.11). Genes: argD (C1J01_30155, A0A2W2DS22)
  N(2)-acetyl-L-ornithine + 2-oxoglutarate = N-acetyl-L-glutamate 5-semialdehyde + L-glutamate [RHEA:18049]

Sub-pathway: carbamoyl phosphate from bicarbonate
Step 1 of 1: carbamoyl-phosphate synthase (glutamine-hydrolyzing) (EC 6.3.5.5). Genes: carA (C1J01_06395, A0A2W2EGG2)
  hydrogencarbonate + L-glutamine + 2 ATP + H2O = carbamoyl phosphate + L-glutamate + 2 ADP + phosphate + 2 H(+) [RHEA:18633]
  L-glutamine + H2O = L-glutamate + NH4(+) [RHEA:15889]
Step 1 of 1: carbamoyl-phosphate synthase (glutamine-hydrolyzing) (EC 6.3.5.5); carbamoyl-phosphate synthase (ammonia) (EC 6.3.4.16). Genes: carB (C1J01_06390, A0A2W2EBG4)
  hydrogencarbonate + L-glutamine + 2 ATP + H2O = carbamoyl phosphate + L-glutamate + 2 ADP + phosphate + 2 H(+) [RHEA:18633]
  hydrogencarbonate + NH4(+) + 2 ATP = carbamoyl phosphate + 2 ADP + phosphate + 2 H(+) [RHEA:18029]

Sub-pathway: L-arginine from L-ornithine and carbamoyl phosphate
Step 2 of 3: argininosuccinate synthase (EC 6.3.4.5). Genes: argG (C1J01_37895, A0A2W2DYD4), argG (C1J01_30140, A0A2W2EID3)
  L-citrulline + L-aspartate + ATP = 2-(N(omega)-L-arginino)succinate + AMP + diphosphate + H(+) [RHEA:10932]
Step 3 of 3: argininosuccinate lyase (EC 4.3.2.1). Genes: argH (C1J01_30135, A0A2W2E9F1)
  2-(N(omega)-L-arginino)succinate = fumarate + L-arginine [RHEA:24020]

Not placed at a step:
Other members. Genes: argR (C1J01_30145, A0A2W2DT24)
